Pathway: Galactose metabolism - Streptomyces flavusporus
KEGG pathway sflu00052
Organism: Streptomyces flavusporus (Prokaryotes > Bacteria > Actinomycetota > Streptomyces)
Projected from a reference pathway through KEGG orthologs, so not all of it need apply to this organism.
Only part of this genome's gene assignments is listed here.
Class: Metabolism > Carbohydrate metabolism

[Galactose degradation, Leloir pathway, galactose => alpha-D-glucose-1P (module M00632, complete in this genome)]
(1) D-Galactose => alpha-D-Galactose. Reaction R10619.
(2) alpha-D-Galactose => alpha-D-Galactose 1-phosphate. ATP + alpha-D-Galactose <=> ADP + alpha-D-Galactose 1-phosphate (R01092, EC 2.7.1.6). Catalysed by galactokinase: galK (ACKTSN_27675).
(3) alpha-D-Galactose 1-phosphate + UDP-glucose <=> UDP-alpha-D-galactose + D-Glucose 1-phosphate. Reaction R00955.
(4) UDP-alpha-D-galactose <=> UDP-glucose. UDP-glucose <=> UDP-alpha-D-galactose (R00291, EC 5.1.3.2). Catalysed by UDP-glucose 4-epimerase: galE (ACKTSN_28875).

[Further reactions]
D-Tagatose 6-phosphate <=> D-Tagatose 1,6-bisphosphate. D-Tagatose 6-phosphate + ATP <=> D-Tagatose 1,6-bisphosphate + ADP (R03236, EC 2.7.1.11). Catalysed by ATP-dependent phosphofructokinase / diphosphate-dependent phosphofructokinase: ACKTSN_14980, ACKTSN_33875.
Galactan => D-Galactose. Galactan + H2O <=> D-Galactose + Galactan (R01105, EC 3.2.1.23). Catalysed by beta-galactosidase: ACKTSN_43195.
alpha-D-Galactosyl-(1->3)-1D-myo-inositol <=> D-Galactose + myo-Inositol. alpha-D-Galactosyl-(1->3)-1D-myo-inositol + H2O <=> myo-Inositol + D-Galactose (R01194, EC 3.2.1.22). Catalysed by alpha-galactosidase: ACKTSN_08295, ACKTSN_13580, ACKTSN_47065.
Raffinose => Sucrose. Raffinose + H2O <=> D-Galactose + Sucrose (R01103, EC 3.2.1.22). Catalysed by alpha-galactosidase: ACKTSN_08295, ACKTSN_13580, ACKTSN_47065.
Sucrose => D-Glucose + D-Fructose. Sucrose + H2O <=> D-Fructose + D-Glucose (R00801, EC 3.2.1.20). Catalysed by alpha-glucosidase: ACKTSN_38560, ACKTSN_46120.
Melibiose => D-Galactose + D-Glucose. Melibiose + H2O <=> D-Galactose + D-Glucose (R01101, EC 3.2.1.22). Catalysed by alpha-galactosidase: ACKTSN_08295, ACKTSN_13580, ACKTSN_47065.
Stachyose => D-Galactose + Raffinose. Stachyose + H2O <=> Raffinose + D-Galactose (R03634, EC 3.2.1.22). Catalysed by alpha-galactosidase: ACKTSN_08295, ACKTSN_13580, ACKTSN_47065.
D-Gal alpha 1->6D-Gal alpha 1->6D-Glucose => Melibiose + D-Galactose. D-Gal alpha 1->6D-Gal alpha 1->6D-Glucose + H2O <=> D-Galactose + Melibiose (R05549, EC 3.2.1.22). Catalysed by alpha-galactosidase: ACKTSN_08295, ACKTSN_13580, ACKTSN_47065.
D-Glucose 1-phosphate <=> alpha-D-Glucose 6-phosphate (R00959, EC 5.4.2.2). Catalysed by phosphoglucomutase: pgm (ACKTSN_44990).
3-beta-D-Galactosyl-sn-glycerol <=> Glycerol + D-Galactose. 3-beta-D-Galactosyl-sn-glycerol + H2O <=> D-Galactose + Glycerol (R01104, EC 3.2.1.22). Catalysed by alpha-galactosidase: ACKTSN_08295, ACKTSN_13580, ACKTSN_47065.
Epimelibiose <=> D-Mannose + D-Galactose. Epimelibiose + H2O <=> D-Mannose + D-Galactose (R01329, EC 3.2.1.22). Catalysed by alpha-galactosidase: ACKTSN_08295, ACKTSN_13580, ACKTSN_47065.
Melibiitol <=> D-Sorbitol + D-Galactose. Melibiitol + H2O <=> D-Sorbitol + D-Galactose (R02926, EC 3.2.1.22). Catalysed by alpha-galactosidase: ACKTSN_08295, ACKTSN_13580, ACKTSN_47065.

[Modules complete in this genome]
Galactose degradation, Leloir pathway, galactose => alpha-D-glucose-1P (M00632)
UDP-Gal biosynthesis, Gal => UDP-Gal (M00554)
